# Phytohormone action > signalling peptides > NCRP (non-cysteine-rich-peptide) category > CLE-TDIF-peptide activity > TDIF-peptide receptor (PXY)

Organism: Capsicum annuum
Source: MapMan bin assignment (PLAZA 5.0)

Genes assigned to this bin (2):
- CAN.G48.44
- CAN.G937.3

Identifier: 11.10.1.9.2
Parent bin: Phytohormone action > signalling peptides > NCRP (non-cysteine-rich-peptide) category > CLE-TDIF-peptide activity
